Galactose metabolism in Fusarium subglutinans

Class: Carbohydrate metabolism. Proteins placed by automatic annotation (unreviewed entries).

Member: galactokinase (EC 2.7.1.6). Genes: FSUBG_940 (A0A8H5QBA1)
  alpha-D-galactose + ATP = alpha-D-galactose 1-phosphate + ADP + H(+) [RHEA:13553]
Member: UDP-glucose--hexose-1-phosphate uridylyltransferase (EC 2.7.7.12). Genes: FSUBG_3090 (A0A8H5V6X1)
  alpha-D-galactose 1-phosphate + UDP-alpha-D-glucose = alpha-D-glucose 1-phosphate + UDP-alpha-D-galactose [RHEA:13989]
Member: UDP-glucose 4-epimerase (EC 5.1.3.2). Genes: FSUBG_3064 (A0A8H5QAK6)
  UDP-alpha-D-glucose = UDP-alpha-D-galactose [RHEA:22168]
